L-alanine biosynthesis III

Organism: Zea mays
Source: CornCyc table of 20230103 (computationally predicted pathway/genome database)

Identifier: PWY0-1021
Pathway class: L-alanine Biosynthesis
Evidence in the reference record: experimental

Summary (from the reference record of this pathway):
General background: The formation of alanine, one of the most abundant amino acids in plants can be synthesized in plants via two pathways; the formation of alanine from pyruvate (see L-alanine biosynthesis II) and the usage of L-cysteine as a substrate to produce L-alanine and elemental sulfur (this pathway). The enzyme catalyzing the latter, i.e. cysteine desulfurases are essential enzymes which have been found to be required in all living organisms for the synthesis of iron-sulfur (Fe-S) clusters (for review see [PMID 15951221]). Beside the formation of those Fe-S clusters the cysteine desulfurases are involved in a number of more unspecific functions through their sulfur transferase activity. Most notably is their involvement in the PWY-5354-ARA and superpathway of thiamine diphosphate biosynthesis I which constitute cofactors essential for numerous reactions in plants (e.g. [PMID 11578927] as well as their participation in photosynthetic processes About the pathway: Arabidopsis thaliana contains two cysteine desulfurases located in mitochondria and chloroplasts. The plastidic cysteine desulfurase, i.e. NFS2 (AT1G08490) has been investigated in some detail revealing the involvement of the enzyme in Fe-S cluster biosynthesis and/or Selenium metabolism [PMID 12033984] [PMID 12427997]. The mitochondrial form of cysteine desulfurase, i.e. NFS1 (AT5G65720) has been discussed as a proof for the existence of a conserved Fe/S-cluster biosynthesis in mitochondria which is probably linked to intracellular iron homeostasis [PMID 11158531]. Proteins involved in the sulfur (SUF) protein-mediated Fe-S cluster biogenesis such as AtSufE have been shown to induce both the mitochondrial and the plastidic form of cysteine desulfursase [PMID 16437155]. Silencing of the plastidic cysteine desulfurase did not influence the mitochondrial form corroborating the finding that mitochondria and chloroplasts have separate, crucial cysteine desulfurases and Fe-S cluster assembly mechanisms [PMID 17372218].

Reaction steps:
1. L-cysteine + an unsulfurated [sulfur carrier] => L-alanine + a sulfurated [sulfur carrier] (EC 2.8.1.7; RXN-12588)
   enzyme: cysteine desulfurase, encoded by Zm00001eb154230, Zm00001eb168640, Zm00001eb195480, Zm00001eb310290

Genes (4): Zm00001eb154230, Zm00001eb168640, Zm00001eb195480, Zm00001eb310290
